Spermidine biosynthesis in Gemmatimonas aurantiaca T-27

Class: Amine and polyamine biosynthesis. Proteins placed by automatic annotation (unreviewed entries).

Sub-pathway: spermidine from putrescine
Step 1 of 1: spermidine synthase (EC 2.5.1.16). Genes: speE (GAU_3057, C1AC72)
  S-adenosyl 3-(methylsulfanyl)propylamine + putrescine = S-methyl-5'-thioadenosine + spermidine + H(+) [RHEA:12721]
